Putrescine biosynthesis II

Organism: Actinidia chinensis
Source: Plant Reactome R-ACH-1119304; GO: obsolete putrescine biosynthetic process from arginine (GO:0033388)

Inferred computationally, by protein orthology, from the curated rice pathway; names of forms and residue numbers follow that pathway's proteins.

Part of: Amine and polyamine biosynthesis

Steps in order:

Step 1. Arginine decarboxylase
Reaction: L-Arg → CO2 + AGM
Compartment: cytosol
Catalyst: Homologues of pyridoxal-dependent decarboxylase protein (LOC_OS06G04070.1), arginine decarboxylase activity (EC 4.1.1.19)
Where:
  L-Arg = L-argininium(1+)
  AGM = agmatinium(2+)
  Homologues of pyridoxal-dependent decarboxylase protein (LOC_OS06G04070.1) = any of CEY00_Acc07097, CEY00_Acc10758
Next: step 2

Step 2. Agmatine deiminase
Reaction: AGM + H2O → NH3 + N-Carbamoylputrescine
Compartment: cytosol
Catalyst: Homologues of agmatine deiminase (LOC_OS04G39210.1), agmatine deiminase activity (EC 3.5.3.12)
Where:
  Homologues of agmatine deiminase (LOC_OS04G39210.1) = any of CEY00_Acc29265, CEY00_Acc18667
Next: step 3

Step 3. N-carbamoylputrescine amidase
Reaction: N-Carbamoylputrescine + H2O → Putrescine + CO2 + NH3
Compartment: cytosol
Catalyst: Homologues of N-carbamoylputrescine amidase (LOC_OS02G33080.1), N-carbamoylputrescine amidase activity (EC 3.5.1.53)
Where:
  Putrescine = 1,4-butanediammonium
  Homologues of N-carbamoylputrescine amidase (LOC_OS02G33080.1) = any of CEY00_Acc26226, CEY00_Acc21511
Leads on, in another pathway, to: Spermidine synthase (in Spermidine biosynthesis)

Members (6): CEY00_Acc07097, CEY00_Acc10758, CEY00_Acc18667, CEY00_Acc21511, CEY00_Acc26226, CEY00_Acc29265